# Carbapenem biosynthesis - Sulfurospirillum multivorans
KEGG pathway smul00332
Organism: Sulfurospirillum multivorans (Prokaryotes > Bacteria > Campylobacterota > Sulfurospirillum)
The steps and any description are KEGG's general ones. This genome's genes are matched to them by orthology.
Class: Metabolism > Biosynthesis of other secondary metabolites

## Reactions
* L-Glutamate => L-Glutamyl 5-phosphate. ATP + L-Glutamate <=> ADP + L-Glutamyl 5-phosphate (R00239, EC 2.7.2.11). Catalysed by glutamate 5-kinase: proB (SMUL_0677).
* L-Glutamyl 5-phosphate => L-Glutamate 5-semialdehyde. L-Glutamate 5-semialdehyde + Orthophosphate + NADP+ <=> L-Glutamyl 5-phosphate + NADPH + H+ (R03313, EC 1.2.1.41). Catalysed by glutamate-5-semialdehyde dehydrogenase: proA (SMUL_1622).
